Organism: Brachypodium distachyon
Source: BrachyCyc Gramene table (computationally predicted pathway/genome database)
The source copy stores no step order; order and directions below are inferred from shared metabolites.

Reaction steps:
1. guanine + 5-phospho-α-D-ribose 1-diphosphate => GMP + diphosphate (EC 2.4.2.8)
   enzyme: hypoxanthine phosphoribosyltransferase activity, encoded by BRADI2G33610
2. XMP + ammonia + ATP => GMP + AMP + diphosphate + H+ (EC 6.3.4.1)
   enzyme: unnamed (annotated "GMP biosynthetic process"), encoded by BRADI3G20590
3. XMP + NADH + H+ <=> IMP + H2O + NAD+ (EC 1.1.1.205)
   enzyme: ORF, encoded by BRADI4G31320
   enzyme: IMP dehydrogenase activity, encoded by BRADI1G06810
4. inosine + H2O => D-ribofuranose + hypoxanthine (EC 3.2.2.2)
   enzyme: ORF, encoded by BRADI3G42790, BRADI4G38490
5. hypoxanthine + 5-phospho-α-D-ribose 1-diphosphate => IMP + diphosphate (EC 2.4.2.8)
   enzyme: hypoxanthine phosphoribosyltransferase activity, encoded by BRADI2G33610
6. H+ + AMP + H2O => IMP + ammonium (EC 3.5.4.17, 3.5.4.6)
   enzyme: AMP deaminase activity, encoded by BRADI2G28450, BRADI1G16620
   follows step 3
7. hypoxanthine + NAD+ + H2O => xanthine + NADH + H+ (EC 1.17.1.4)
   enzyme: protein amino acid phosphorylation, encoded by BRADI1G06200, BRADI1G06160, BRADI1G56667, BRADI1G06177
   enzyme: FAD binding, encoded by BRADI1G15800, BRADI1G52740
   follows step 4
8. H2O + adenosine => D-ribofuranose + adenine (EC 3.2.2.7)
   enzyme: ORF, encoded by BRADI3G42790, BRADI4G38490
9. adenine + 5-phospho-α-D-ribose 1-diphosphate => AMP + diphosphate (EC 2.4.2.7)
   enzyme: adenine salvage, encoded by BRADI5G14910, BRADI3G48670, BRADI4G03060
10. adenosine + ATP => H+ + AMP + ADP (EC 2.7.1.20)
   enzyme: purine ribonucleoside salvage, encoded by BRADI5G15820
   enzyme: unnamed (annotated "D-ribose metabolic process"), encoded by BRADI2G57500, BRADI3G49230, BRADI1G45030, BRADI3G34040
   enzyme: ORF, encoded by BRADI2G00560

Genes (23): BRADI2G33610, BRADI3G20590, BRADI4G31320, BRADI1G06810, BRADI3G42790, BRADI4G38490, BRADI2G28450, BRADI1G16620, BRADI1G06200, BRADI1G15800, BRADI1G52740, BRADI1G06160, BRADI1G56667, BRADI1G06177, BRADI5G14910, BRADI3G48670, BRADI4G03060, BRADI5G15820, BRADI2G57500, BRADI3G49230, BRADI2G00560, BRADI1G45030, BRADI3G34040

This is the pathway salvage pathways of purine nucleosides II (plant)

Identifier: PWY-5043
Synonyms: purine recycle pathways
Pathway class: Purine Nucleotide Salvage
Evidence in the reference record: computational

Summary (from the reference record of this pathway):
Purine bases and nucleosides released as by-products of cellular metabolism or from the catabolism of nucleic acids can be recycled by plants via a salvage pathway. Guanosine is an intermediate of catabolism of guanine nucleotides (see guanosine nucleotides degradation II). It can be recycled to guanine nucleotides either directly by guanosine kinase, or via guanine by consequent conversions mediated by guanosine nucleosidase and guanine phosphoribosyltransferase. Guanosine may also be converted to xanthosine, which can be used by some plants in theobromine or caffeine biosynthesis. Alternatively, guanosine can be catabolized in the conventional purine degradation pathway via xanthine. In contrast to bacteria which can convert GMP to IMP by GMP reductase, this enzyme activity is not detected in plants. Adenosine can be recycled to adenine nucleotides in similar ways as guanosine. In contrast to animals which primarily recycle adenosine to inosine by adenosine deaminase, most plants do not salvage adenosine via this route since adenosine deaminase is not present in most plants. Alternatively, adenine nucleotides are degraded by firstly converting AMP to IMP, catalyzed by AMP deaminase. IMP is further converted to xanthine by alternative routes. Xanthine then enters the conventional purine degradation pathway.
